GDP-L-fucose biosynthesis via de novo pathway in Flavobacterium aquicola

Class: Nucleotide-sugar biosynthesis. Proteins placed by automatic annotation (unreviewed entries).

Sub-pathway: GDP-L-fucose from GDP-alpha-D-mannose
Step 2 of 2: GDP-L-fucose synthase (EC 1.1.1.271). Genes: fcl (C8P67_101368, A0A3E0EVL9)
  GDP-beta-L-fucose + NADP(+) = GDP-4-dehydro-alpha-D-rhamnose + NADPH + H(+) [RHEA:18885]
